Organism: Bartonella rochalimae ATCC BAA-1498. Proteins placed by automatic annotation (unreviewed entries).

Sub-pathway: AMP from ADP
Step 1 of 1: adenylate kinase (EC 2.7.4.3). Genes: adk (O99_00402, A0A067WAD9)
  AMP + ATP = 2 ADP [RHEA:12973]

Pathway: AMP biosynthesis via salvage pathway (purine metabolism) in Bartonella rochalimae ATCC BAA-1498.
